Organism: Salvia bowleyana
Source: MapMan bin assignment (PLAZA 5.0)

Genes assigned to this bin (10):
SalBow1G1495, SalBow1G6090, SalBow2G2140, SalBow3G2622, SalBow7G4014, SalBow8G0173, SalBow8G1165, SalBow8G1430, SalBow8G3367, SalBow8G3621

MapMan bin: Solute transport > channels > MIP family > Nodulin-26-like intrinsic protein (NIP)
Identifier: 24.3.1.1
Parent bin: Solute transport > channels > MIP family
